[Haemophilus] ducreyi GHA1

Carbohydrate-active enzymes of this genome, by CAZy family (locus or protein name [GenBank protein]).
Taxonomy ID: 730
Lineage: cellular organisms; Bacteria; Pseudomonadati; Pseudomonadota; Gammaproteobacteria; Pasteurellales; Pasteurellaceae; Haemophilus; [Haemophilus] ducreyi
Glycoside Hydrolases (GH) in 7 proteins; GlycosylTransferases (GT) in 25 proteins; Carbohydrate Esterases (CE) in 2 proteins; Carbohydrate-Binding Modules (CBM) in 5 proteins

GH3 (1): A6041_00530 [ANF67169.1]
GH23 (4): A6041_04450 [ANF67848.1]; A6041_02325 [ANF67481.1]; A6041_05835 (MltC) [ANF68084.1]; A6041_07735 [ANF68396.1]
GH102 (1): A6041_01670 [ANF67364.1]
GHnc (1): A6041_05545 [ANF68031.1]
GT2 (5): A6041_00100 [ANF67093.1]; A6041_04110 [ANF67789.1]; A6041_03125 [ANF67621.1]; A6041_04115 [ANF68446.1]; A6041_00480 [ANF67160.1]
GT8 (2): A6041_03595 (fragment) [ANF67701.1]; A6041_03590 (fragment) [ANF67700.1]
GT9 (3): A6041_00400 [ANF67145.1]; A6041_05300 [ANF67990.1]; A6041_03120 [ANF67620.1]
GT19 (1): A6041_04265 (LpxB) [ANF67814.1]
GT25 (2): A6041_04125 [ANF68447.1]; A6041_01370 [ANF67315.1]
GT26 (1): A6041_06300 [ANF68168.1]
GT28 (1): A6041_04345 (MurG) [ANF67827.1]
GT30 (1): A6041_00445 [ANF68408.1]
GT41 (1): A6041_06090 [ANF68130.1]
GT51 (1): A6041_00325 [ANF67132.1]
GT56 (1): A6041_06290 [ANF68166.1]
GT80 (1): A6041_06590 [ANF68209.1]
GT100 (1): A6041_05180 [ANF67966.1]
GT119 (2): A6041_05895 [ANF68096.1]; A6041_07085 [ANF68467.1]
GT120 (1): A6041_06295 [ANF68167.1]
GT129 (1): A6041_04120 [ANF68448.1]
CE9 (1): A6041_06255 (NagA) [ANF68160.1]
CE11 (1): A6041_04375 (LpxC) [ANF67833.1]
CBM13 (1): A6041_04945 (fragment) [ANF68453.1]
CBM50 (4): A6041_00425 [ANF67150.1]; A6041_04900 [ANF67915.1]; A6041_04905 [ANF67916.1]; A6041_05250 [ANF67980.1]